One subsystem of EMBL GEMs Mycobacterium bacteremicum DSM 45578, a genome-scale metabolic model of Mycobacterium bacteremicum DSM 45578: 17 reactions and 21 genes.
The model file names no subsystems; reactions are grouped by the subsystem or pathway that their identifiers have in BiGG, VMH, KEGG or MetaCyc, so a group may be only a fragment of its pathway.

reaction | equation | compartment | EC | gene rule | PMID
3-hydroxyisobutyryl-CoA hydrolase | H2O + (S)-3-Hydroxyisobutyryl-CoA → CoA + H+ + 3-Hydroxy-2-methylpropanoate | cytosol | 3.1.2.4 | WP_083057699.1 | -
3-hydroxyisobutyrate dehydrogenase | NAD+ + 3-Hydroxy-2-methylpropanoate → H+ + NADH + (S)-Methylmalonate semialdehyde | cytosol | 1.1.1.35 | WP_083055588.1 | -
Acetolactate synthase | H+ + 2 Pyruvate → (S)-2-Acetolactate + CO2 | cytosol | 2.2.1.6 | (WP_083055799.1 and WP_083056736.1) or (WP_083056736.1 and WP_083056738.1) | -
Acyl CoA dehydrogenase  isobutyryl CoA | O2 + 2 Isobutyryl-CoA → 2 H2O + 2 2-Methylprop-2-enoyl-CoA | cytosol | 1.3.99.2 | WP_083057854.1 or WP_083060130.1 or WP_083060720.1 | -
Dihydroxy-acid dehydratase (2,3-dihydroxy-3-methylbutanoate) | (R)-2,3-Dihydroxy-3-methylbutanoate → 3-Methyl-2-oxobutanoate + H2O | cytosol | 4.2.1.9 | WP_083054434.1 or WP_083054701.1 or WP_083059949.1 | -
2-isopropylmalate synthase | 3-Methyl-2-oxobutanoate + Acetyl-CoA + H2O → 3-Carboxy-3-hydroxy-4-methylpentanoate + CoA + H+ | cytosol | 2.3.3.13 | WP_083062301.1 | -
2-isopropylmalate hydratase | 2-Isopropylmaleate + H2O ⇌ 3-Carboxy-3-hydroxy-4-methylpentanoate | cytosol | 4.2.1.33 | WP_083056708.1 and WP_083056710.1 | -
Valine transaminase | 2-Oxoglutarate + L-Valine ⇌ 3-Methyl-2-oxobutanoate + L-Glutamate | cytosol | 2.6.1.6 | WP_083055738.1 or WP_083062280.1 | -
Isoleucine transaminase | 2-Oxoglutarate + L-Isoleucine ⇌ (S)-3-Methyl-2-oxopentanoate + L-Glutamate | cytosol | 2.6.1.42 | WP_083055738.1 or WP_083062280.1 | -
Leucine transaminase | 2-Oxoglutarate + L-Leucine ⇌ 4-Methyl-2-oxopentanoate + L-Glutamate | cytosol | 2.6.1.67 | WP_083055738.1 or WP_083062280.1 | -
3-isopropylmalate dehydrogenase | 3-Carboxy-2-hydroxy-4-methylpentanoate + NAD+ → 3-Carboxy-4-methyl-2-oxopentanoate + H+ + NADH | cytosol | 1.1.1.85 | WP_083056722.1 | -
2-Oxo-4-methyl-3-carboxypentanoate decarboxylation | 3-Carboxy-4-methyl-2-oxopentanoate + H+ → 4-Methyl-2-oxopentanoate + CO2 | cytosol | 1.1.1.85 | none (spontaneous) | -
3-isopropylmalate dehydratase | 3-Carboxy-2-hydroxy-4-methylpentanoate ⇌ 2-Isopropylmaleate + H2O | cytosol | 4.2.1.33 | WP_083056708.1 and WP_083056710.1 | -
L-threonine deaminase | L-Threonine → 2-Oxobutanoate + Ammonium | cytosol | 4.3.1.19 | WP_083054622.1 or WP_083060530.1 or WP_083061155.1 | -
2-aceto-2-hydroxybutanoate synthase | 2-Oxobutanoate + H+ + Pyruvate → (S)-2-Aceto-2-hydroxybutanoate + CO2 | cytosol | 2.2.1.6 | - | -
Ketol-acid reductoisomerase (2-Acetolactate) | (S)-2-Aceto-2-hydroxybutanoate + H+ + NADPH ⇌ (R)-2,3-Dihydroxy-3-methylpentanoate + NADP+ | cytosol | 1.1.1.86 | WP_083056734.1 | -
Dihydroxy-acid dehydratase (2,3-dihydroxy-3-methylpentanoate) | (R)-2,3-Dihydroxy-3-methylpentanoate → (S)-3-Methyl-2-oxopentanoate + H2O | cytosol | 4.2.1.9 | WP_083054701.1 or WP_083059949.1 | -

Subsystem: Valine, leucine, and isoleucine metabolism